Carotenoid biosynthesis in Halomicrobium mukohataei DSM 12286
Subsystem of KBase model GCF_000023965.1, a genome-scale metabolic model of Halomicrobium mukohataei DSM 12286. It holds 3 reactions and 1 gene.
The model file names no subsystems; reactions are grouped by the subsystem or pathway that their identifiers have in BiGG, VMH, KEGG or MetaCyc, so a group may be only a fragment of its pathway.

1. Geranylgeranyl-diphosphate:geranylgeranyl-diphosphate geranylgeranyltransferase, EC 2.5.1.32, 2.5.1.99
   2 Geranylgeranyl diphosphate -> PPi + H+ + Prephytoene diphosphate  (cytosol)
   Genes: HMUK_RS01275

2. prephytoene diphosphate:geranylgeranyl-diphosphate geranylgeranyltransferase, EC 2.5.1.32
   Prephytoene diphosphate -> PPi + H+ + 15-cis-Phytoene  (cytosol)
   Genes: HMUK_RS01275

3. prephytoene diphosphate:geranylgeranyl-diphosphate geranylgeranyltransferase, EC 2.5.1.32
   Prephytoene diphosphate -> PPi + H+ + Phytoene  (cytosol)
   Genes: HMUK_RS01275